Vitamin B6 metabolism - Chryseobacterium rhizoplanae
KEGG pathway crhi00750
Organism: Chryseobacterium rhizoplanae (Prokaryotes > Bacteria > Bacteroidota > Chryseobacterium)
Derived from the reference map by orthology, which does not show that the pathway is active here.
Class: Metabolism > Metabolism of cofactors and vitamins

Reactions:
* 2-Oxo-3-hydroxy-4-phosphobutanoate <=> O-Phospho-4-hydroxy-L-threonine. O-Phospho-4-hydroxy-L-threonine + 2-Oxoglutarate <=> 2-Oxo-3-hydroxy-4-phosphobutanoate + L-Glutamate (R05085, EC 2.6.1.52). Catalysed by phosphoserine aminotransferase: serC (KB553_02035).
* 3-Amino-2-oxopropyl phosphate => Pyridoxine phosphate. 3-Amino-2-oxopropyl phosphate + 1-Deoxy-D-xylulose 5-phosphate <=> Pyridoxine phosphate + Orthophosphate + 2 H2O (R05838, EC 2.6.99.2). Catalysed by pyridoxine 5-phosphate synthase: KB553_08035.
* Pyridoxine phosphate => Pyridoxal phosphate. Pyridoxine phosphate + Oxygen <=> Hydrogen peroxide + Pyridoxal phosphate (R00278, EC 1.4.3.5). Catalysed by pyridoxamine 5'-phosphate oxidase: pdxH (KB553_10790).
* O-Phospho-4-hydroxy-L-threonine => 4-Hydroxy-L-threonine. O-Phospho-4-hydroxy-L-threonine + H2O <=> 4-Hydroxy-L-threonine + Orthophosphate (R05086, EC 4.2.3.1). Catalysed by threonine synthase: thrC (KB553_11460).
* Pyridoxine <=> Pyridoxal. Pyridoxine + Oxygen <=> Pyridoxal + Hydrogen peroxide (R01711, EC 1.4.3.5). Catalysed by pyridoxamine 5'-phosphate oxidase: pdxH.
* Pyridoxamine phosphate => Pyridoxal phosphate. Pyridoxamine phosphate + H2O + Oxygen <=> Pyridoxal phosphate + Ammonia + Hydrogen peroxide (R00277, EC 1.4.3.5). Catalysed by pyridoxamine 5'-phosphate oxidase: pdxH.
* Pyridoxamine <=> Pyridoxal. Pyridoxamine + H2O + Oxygen <=> Pyridoxal + Ammonia + Hydrogen peroxide (R01710, EC 1.4.3.5). Catalysed by pyridoxamine 5'-phosphate oxidase: pdxH.
